# Fatty acid elongation - Homalodisca vitripennis (glassy-winged sharpshooter)
KEGG pathway hvi00062
Organism: Homalodisca vitripennis (glassy-winged sharpshooter) (Eukaryotes > Animals > Insects > other Insecta)
Genes are placed on KEGG's reference pathway by orthology. The organism may not use every step.
Class: Metabolism > Lipid metabolism

Fatty acid elongation in mitochondria (module M00085, complete in this genome)
1) Acyl-CoA + Acetyl-CoA => 3-Oxoacyl-CoA. Acyl-CoA + Acetyl-CoA <=> CoA + 3-Oxoacyl-CoA (R00391, EC 2.3.1.16). Catalysed by acetyl-CoA acyltransferase 2: 124354687, 124372051; acetyl-CoA acyltransferase: 124360385, 124373537.
2) 3-Oxoacyl-CoA <=> (3S)-3-Hydroxyacyl-CoA. (3S)-3-Hydroxyacyl-CoA + NAD+ <=> 3-Oxoacyl-CoA + NADH + H+ (R01778, EC 1.1.1.211, 1.1.1.35). Catalysed by 3-hydroxyacyl-CoA dehydrogenase: 124363132, 124363142, 124372368; enoyl-CoA hydratase / long-chain 3-hydroxyacyl-CoA dehydrogenase: Mtpalpha (124365531).
3) (3S)-3-Hydroxyacyl-CoA <=> trans-2,3-Dehydroacyl-CoA. (3S)-3-Hydroxyacyl-CoA <=> trans-2,3-Dehydroacyl-CoA + H2O (R02685, EC 4.2.1.17). Catalysed by enoyl-CoA hydratase: 124354148; enoyl-CoA hydratase / long-chain 3-hydroxyacyl-CoA dehydrogenase: Mtpalpha.
4) trans-2,3-Dehydroacyl-CoA => Acyl-CoA. Acyl-CoA + NADP+ <=> trans-2,3-Dehydroacyl-CoA + NADPH + H+ (R07162, EC 1.3.1.38). Catalysed by mitochondrial enoyl-[acyl-carrier protein] reductase / trans-2-enoyl-CoA reductase: 124362741.
5) From the substrate of step 1: Butanoyl-CoA + Acetyl-CoA => 3-Oxohexanoyl-CoA. Acetyl-CoA + Butanoyl-CoA <=> CoA + 3-Oxohexanoyl-CoA (R01177, EC 2.3.1.16). Catalysed by acetyl-CoA acyltransferase 2: 124354687, 124372051; acetyl-CoA acyltransferase: 124360385, 124373537.
6) 3-Oxohexanoyl-CoA <=> (S)-Hydroxyhexanoyl-CoA. (S)-Hydroxyhexanoyl-CoA + NAD+ <=> 3-Oxohexanoyl-CoA + NADH + H+ (R04748, EC 1.1.1.211, 1.1.1.35). Catalysed by 3-hydroxyacyl-CoA dehydrogenase: 124363132, 124363142, 124372368; enoyl-CoA hydratase / long-chain 3-hydroxyacyl-CoA dehydrogenase: Mtpalpha.
7) (S)-Hydroxyhexanoyl-CoA <=> trans-Hex-2-enoyl-CoA. (S)-Hydroxyhexanoyl-CoA <=> trans-Hex-2-enoyl-CoA + H2O (R04749, EC 4.2.1.17). Catalysed by enoyl-CoA hydratase: 124354148; enoyl-CoA hydratase / long-chain 3-hydroxyacyl-CoA dehydrogenase: Mtpalpha.
8) trans-Hex-2-enoyl-CoA => Hexanoyl-CoA. trans-Hex-2-enoyl-CoA + NADPH + H+ <=> Hexanoyl-CoA + NADP+ (R06985, EC 1.3.1.38). Catalysed by mitochondrial enoyl-[acyl-carrier protein] reductase / trans-2-enoyl-CoA reductase: 124362741.
9) Hexanoyl-CoA + Acetyl-CoA => 3-Oxooctanoyl-CoA. Hexanoyl-CoA + Acetyl-CoA <=> CoA + 3-Oxooctanoyl-CoA (R04747, EC 2.3.1.16). Catalysed by acetyl-CoA acyltransferase 2: 124354687, 124372051; acetyl-CoA acyltransferase: 124360385, 124373537.
10) 3-Oxooctanoyl-CoA <=> (S)-3-Hydroxyoctanoyl-CoA. (S)-3-Hydroxyoctanoyl-CoA + NAD+ <=> 3-Oxooctanoyl-CoA + NADH + H+ (R04745, EC 1.1.1.211, 1.1.1.35). Catalysed by 3-hydroxyacyl-CoA dehydrogenase: 124363132, 124363142, 124372368; enoyl-CoA hydratase / long-chain 3-hydroxyacyl-CoA dehydrogenase: Mtpalpha.
11) (S)-3-Hydroxyoctanoyl-CoA <=> trans-Oct-2-enoyl-CoA. (S)-3-Hydroxyoctanoyl-CoA <=> trans-Oct-2-enoyl-CoA + H2O (R04746, EC 4.2.1.17). Catalysed by enoyl-CoA hydratase: 124354148; enoyl-CoA hydratase / long-chain 3-hydroxyacyl-CoA dehydrogenase: Mtpalpha.
12) trans-Oct-2-enoyl-CoA => Octanoyl-CoA. Octanoyl-CoA + NADP+ <=> trans-Oct-2-enoyl-CoA + NADPH + H+ (R03776, EC 1.3.1.38). Catalysed by mitochondrial enoyl-[acyl-carrier protein] reductase / trans-2-enoyl-CoA reductase: 124362741.
13) Octanoyl-CoA + Acetyl-CoA => 3-Oxodecanoyl-CoA. Octanoyl-CoA + Acetyl-CoA <=> CoA + 3-Oxodecanoyl-CoA (R03778, EC 2.3.1.16). Catalysed by acetyl-CoA acyltransferase 2: 124354687, 124372051; acetyl-CoA acyltransferase: 124360385, 124373537.
14) 3-Oxodecanoyl-CoA <=> (S)-Hydroxydecanoyl-CoA. (S)-Hydroxydecanoyl-CoA + NAD+ <=> 3-Oxodecanoyl-CoA + NADH + H+ (R04743, EC 1.1.1.211, 1.1.1.35). Catalysed by 3-hydroxyacyl-CoA dehydrogenase: 124363132, 124363142, 124372368; enoyl-CoA hydratase / long-chain 3-hydroxyacyl-CoA dehydrogenase: Mtpalpha.
15) (S)-Hydroxydecanoyl-CoA <=> trans-Dec-2-enoyl-CoA. (S)-Hydroxydecanoyl-CoA <=> trans-Dec-2-enoyl-CoA + H2O (R04744, EC 4.2.1.17). Catalysed by enoyl-CoA hydratase: 124354148; enoyl-CoA hydratase / long-chain 3-hydroxyacyl-CoA dehydrogenase: Mtpalpha.
16) trans-Dec-2-enoyl-CoA => Decanoyl-CoA. Decanoyl-CoA + NADP+ <=> trans-Dec-2-enoyl-CoA + NADPH + H+ (R04753, EC 1.3.1.38). Catalysed by mitochondrial enoyl-[acyl-carrier protein] reductase / trans-2-enoyl-CoA reductase: 124362741.
17) Decanoyl-CoA + Acetyl-CoA => 3-Oxododecanoyl-CoA. Decanoyl-CoA + Acetyl-CoA <=> CoA + 3-Oxododecanoyl-CoA (R04742, EC 2.3.1.16). Catalysed by acetyl-CoA acyltransferase 2: 124354687, 124372051; acetyl-CoA acyltransferase: 124360385, 124373537.
18) 3-Oxododecanoyl-CoA <=> (S)-3-Hydroxydodecanoyl-CoA. (S)-3-Hydroxydodecanoyl-CoA + NAD+ <=> 3-Oxododecanoyl-CoA + NADH + H+ (R04741, EC 1.1.1.211, 1.1.1.35). Catalysed by 3-hydroxyacyl-CoA dehydrogenase: 124363132, 124363142, 124372368; enoyl-CoA hydratase / long-chain 3-hydroxyacyl-CoA dehydrogenase: Mtpalpha.
19) (S)-3-Hydroxydodecanoyl-CoA <=> 2-trans-Dodecenoyl-CoA. (S)-3-Hydroxydodecanoyl-CoA <=> 2-trans-Dodecenoyl-CoA + H2O (R04170, EC 4.2.1.17). Catalysed by enoyl-CoA hydratase: 124354148; enoyl-CoA hydratase / long-chain 3-hydroxyacyl-CoA dehydrogenase: Mtpalpha.
20) 2-trans-Dodecenoyl-CoA => Lauroyl-CoA. Lauroyl-CoA + NADP+ <=> 2-trans-Dodecenoyl-CoA + NADPH + H+ (R03856, EC 1.3.1.38). Catalysed by mitochondrial enoyl-[acyl-carrier protein] reductase / trans-2-enoyl-CoA reductase: 124362741.
21) Lauroyl-CoA + Acetyl-CoA => 3-Oxotetradecanoyl-CoA. Lauroyl-CoA + Acetyl-CoA <=> CoA + 3-Oxotetradecanoyl-CoA (R03858, EC 2.3.1.16). Catalysed by acetyl-CoA acyltransferase 2: 124354687, 124372051; acetyl-CoA acyltransferase: 124360385, 124373537.
22) 3-Oxotetradecanoyl-CoA <=> (S)-3-Hydroxytetradecanoyl-CoA. (S)-3-Hydroxytetradecanoyl-CoA + NAD+ <=> 3-Oxotetradecanoyl-CoA + NADH (R04739, EC 1.1.1.211, 1.1.1.35). Catalysed by 3-hydroxyacyl-CoA dehydrogenase: 124363132, 124363142, 124372368; enoyl-CoA hydratase / long-chain 3-hydroxyacyl-CoA dehydrogenase: Mtpalpha.
23) (S)-3-Hydroxytetradecanoyl-CoA <=> trans-Tetradec-2-enoyl-CoA. (S)-3-Hydroxytetradecanoyl-CoA <=> trans-Tetradec-2-enoyl-CoA + H2O (R04740, EC 4.2.1.17). Catalysed by enoyl-CoA hydratase: 124354148; enoyl-CoA hydratase / long-chain 3-hydroxyacyl-CoA dehydrogenase: Mtpalpha.
24) trans-Tetradec-2-enoyl-CoA => Tetradecanoyl-CoA. Tetradecanoyl-CoA + NADP+ <=> trans-Tetradec-2-enoyl-CoA + NADPH + H+ (R03989, EC 1.3.1.38). Catalysed by mitochondrial enoyl-[acyl-carrier protein] reductase / trans-2-enoyl-CoA reductase: 124362741.
25) Tetradecanoyl-CoA + Acetyl-CoA => 3-Oxopalmitoyl-CoA. Tetradecanoyl-CoA + Acetyl-CoA <=> CoA + 3-Oxopalmitoyl-CoA (R03991, EC 2.3.1.16). Catalysed by acetyl-CoA acyltransferase 2: 124354687, 124372051; acetyl-CoA acyltransferase: 124360385, 124373537.
26) 3-Oxopalmitoyl-CoA <=> (S)-3-Hydroxyhexadecanoyl-CoA. (S)-3-Hydroxyhexadecanoyl-CoA + NAD+ <=> 3-Oxopalmitoyl-CoA + NADH + H+ (R04737, EC 1.1.1.211, 1.1.1.35). Catalysed by 3-hydroxyacyl-CoA dehydrogenase: 124363132, 124363142, 124372368; enoyl-CoA hydratase / long-chain 3-hydroxyacyl-CoA dehydrogenase: Mtpalpha.
27) (S)-3-Hydroxyhexadecanoyl-CoA <=> trans-Hexadec-2-enoyl-CoA. (S)-3-Hydroxyhexadecanoyl-CoA <=> trans-Hexadec-2-enoyl-CoA + H2O (R04738, EC 4.2.1.17). Catalysed by enoyl-CoA hydratase: 124354148; enoyl-CoA hydratase / long-chain 3-hydroxyacyl-CoA dehydrogenase: Mtpalpha.
28) trans-Hexadec-2-enoyl-CoA => Palmitoyl-CoA. Palmitoyl-CoA + NADP+ <=> trans-Hexadec-2-enoyl-CoA + NADPH + H+ (R01278, EC 1.3.1.38). Catalysed by mitochondrial enoyl-[acyl-carrier protein] reductase / trans-2-enoyl-CoA reductase: 124362741.

Further reactions
* Palmitoyl-CoA => Hexadecanoic acid. Palmitoyl-CoA + H2O <=> CoA + Hexadecanoic acid (R01274, EC 3.1.2.22). Catalysed by palmitoyl-protein thioesterase: 124353747, 124364250, 124371072.
* Malonyl-CoA + Very-long-chain acyl-CoA => Very-long-chain 3-oxoacyl-CoA. Very-long-chain acyl-CoA + Malonyl-CoA <=> Very-long-chain 3-oxoacyl-CoA + CO2 + CoA (R10825, EC 2.3.1.199). Catalysed by elongation of very long chain fatty acids protein 6: Baldspot (124356769); elongation of very long chain fatty acids protein 4: 124353005, 124357834, 124366757; elongation of very long chain fatty acids protein 7: 124360006, 124360471, 124360511, 124360911.
* Very-long-chain 3-oxoacyl-CoA => Very-long-chain (3R)-3-hydroxyacyl-CoA. Very-long-chain (3R)-3-hydroxyacyl-CoA + NADP+ <=> Very-long-chain 3-oxoacyl-CoA + NADPH + H+ (R10826, EC 1.1.1.330). Catalysed by 17beta-estradiol 17-dehydrogenase / very-long-chain 3-oxoacyl-CoA reductase: 124359710, 124359711.
* Very-long-chain (3R)-3-hydroxyacyl-CoA => Very-long-chain trans-2,3-dehydroacyl-CoA. Very-long-chain (3R)-3-hydroxyacyl-CoA <=> Very-long-chain trans-2,3-dehydroacyl-CoA + H2O (R10827, EC 4.2.1.134). Catalysed by very-long-chain (3R)-3-hydroxyacyl-CoA dehydratase: Hacd1 (124359618), 124366976, 124366978.

Modules complete in this genome
* Fatty acid elongation in mitochondria (M00085)
